EMBL GEMs Chryseobacterium chaponense DSM 23145: Methionine Metabolism
Organism: Chryseobacterium chaponense DSM 23145
19 reactions and 13 genes.
The model file names no subsystems; reactions are grouped by the subsystem or pathway that their identifiers have in BiGG, VMH, KEGG or MetaCyc, so a group may be only a fragment of its pathway.

- Acetyl-CoA + L-Homoserine <-> CoA + O Acetyl L homoserine in the cytosol. Homoserine O trans acetylase (EC 2.3.1.31), no gene assigned.
- Hydrogen sulfide + O Acetyl L homoserine -> Acetate + H+ + L-Homocysteine in the cytosol. O acetylhomoserine  thiol  lyase (EC 2.5.1.49), encoded by WP_076388168.1.
- S-Adenosyl-L-homocysteine + H2O <-> Adenosine + L-Homocysteine in the cytosol. Adenosylhomocysteinase (EC 3.3.1.1), encoded by WP_076386935.1.
- L-Homocysteine + L-Serine -> L-Cystathionine + H2O in the cytosol. Cystathionine beta synthase (EC 4.2.1.22), encoded by WP_076385869.1 or WP_076387817.1.
- L-Cystathionine + H2O -> 2-Oxobutanoate + L-Cysteine + Ammonium in the cytosol. Cystathionine g lyase (EC 4.4.1.1), encoded by WP_076388168.1.
- L-Cysteine + O Acetyl L homoserine -> Acetate + L-Cystathionine + H+ in the cytosol. Metb1 (EC 2.5.1.48), encoded by WP_076388168.1.
- L-Cysteine + O-Succinyl-L-homoserine -> L-Cystathionine + H+ + Succinate in the cytosol. O-succinylhomoserine lyase (L-cysteine) (EC 2.5.1.48), encoded by WP_076388168.1 or (WP_076385452.1 and WP_076388168.1).
- 5-Methyltetrahydrofolate + L-Homocysteine -> H+ + L-Methionine + 5,6,7,8-Tetrahydrofolate in the cytosol. Methionine synthase (EC 2.1.1.13), encoded by WP_076384976.1.
- ATP + H2O + L-Methionine -> S-Adenosyl-L-methionine + Phosphate + Diphosphate in the cytosol. Methionine adenosyltransferase (EC 2.5.1.6), encoded by WP_076386321.1.
- S-Adenosyl-L-methionine + Cytosine <-> S-Adenosyl-L-homocysteine + H+ + 5-Methylcytosine in the cytosol. Cytosine 5 methyltransferase (EC 2.1.1.37), no gene assigned.
- H2O + L-Methionine -> 2-Oxobutanoate + Ammonium + Methanethiol in the cytosol. Methionine g lyase (EC 4.4.1.11), encoded by WP_076385452.1.
- Hydrogen peroxide + L-Methionine -> H2O + L-Methionine Sulfoxide in the cytosol. Methionine oxidation (spontaneous), spontaneous (no gene).
- L-Methionine Sulfoxide + Reduced thioredoxin -> H2O + L-Methionine + Oxidized thioredoxin in the cytosol. L-methionine-S-oxide reductase (EC 1.8.4.14), encoded by WP_076386687.1 or WP_084566480.1 or (WP_076384311.1 and WP_084566480.1) or (WP_076387352.1 and WP_084566480.1).
- Hydrogen peroxide + L-Methionine -> H2O + L-methionine-R-sulfoxide in the cytosol. Methionine oxidation 2 (spontaneous), spontaneous (no gene).
- L-methionine-R-sulfoxide + Reduced thioredoxin -> H2O + L-Methionine + Oxidized thioredoxin in the cytosol. L-methionine-R-sulfoxide reductase (EC 1.8.4.14), encoded by WP_084566448.1 or WP_084566480.1 or (WP_076384311.1 and WP_076387704.1) or (WP_076387352.1 and WP_076387704.1).
- 5-Methyltetrahydrofolate + L-Homocysteine -> L-Methionine + 5,6,7,8-Tetrahydrofolate in the cytosol. METS (EC 2.1.1.13), encoded by WP_076384976.1.
- L-Homoserine + Succinyl-CoA -> CoA + O-Succinyl-L-homoserine in the cytosol. Homoserine O-succinyltransferase (EC 2.3.1.46), no gene assigned.
- Hydrogen sulfide + O-Succinyl-L-homoserine -> H+ + L-Homocysteine + Succinate in the cytosol. O-succinylhomoserine lyase (H2S) (EC 2.5.1.48), encoded by WP_076388168.1.
- H2O + O-Succinyl-L-homoserine -> 2-Oxobutanoate + H+ + Ammonium + Succinate in the cytosol. O succinylhomoserine lyase  elimination   reversible (EC 4.2.99.9), encoded by WP_076388168.1 or (WP_076385452.1 and WP_076388168.1).

Genes: WP_076386935.1, WP_076388168.1, WP_076385869.1, WP_076387817.1, WP_076386321.1, WP_076385452.1, WP_076384976.1, WP_076386687.1, WP_084566480.1, WP_076384311.1, WP_076387352.1, WP_084566448.1, WP_076387704.1